Pathway: Mismatch repair - Thiorhodovibrio winogradskyi
KEGG pathway twg03430
Organism: Thiorhodovibrio winogradskyi (Prokaryotes > Bacteria > other Gammaproteobacteria > Thiorhodovibrio)
Derived from the reference map by orthology, which does not show that the pathway is active here.
Class: Genetic Information Processing > Replication and repair

DNA mismatch repair (MMR) is a highly conserved biological pathway that plays a key role in maintaining genomic stability. MMR corrects DNA mismatches generated during DNA replication, thereby preventing mutations from becoming permanent in dividing cells. MMR also suppresses homologous recombination and was recently shown to play a role in DNA damage signaling. Defects in MMR are associated with genome-wide instability, predisposition to certain types of cancer including HNPCC, resistance to certain chemotherapeutic agents, and abnormalities in meiosis and sterility in mammalian systems. The Escherichia coli MMR pathway has been extensively studied and is well characterized. In E. coli, the mismatch-activated MutS-MutL-ATP complex licenses MutH to incise the nearest unmethylated GATC sequence. UvrD and an exonuclease generate a gap. This gap is filled by pol III and DNA ligase. The GATC sites are then methylated by Dam. Several human MMR proteins have been identified based on their homology to E. coli MMR proteins. These include human homologs of MutS and MutL. Although E. coli MutS and MutL proteins are homodimers, human MutS and MutL homologs are heterodimers. The role of hemimethylated dGATC sites as a signal for strand discrimination is not conserved from E. coli to human. Human MMR is presumed to be nick-directed in vivo, and is thought to discriminate daughter and template strands using a strand-specific nick.

## Genes
mutS (Thiowin_03105): DNA mismatch repair protein MutS [K03555]
mutL (Thiowin_00396): DNA mismatch repair protein MutL [K03572]
uvrD (Thiowin_00483): DNA helicase II [K03657; EC 5.6.2.4]
sbcB (Thiowin_04753): Exodeoxyribonuclease I [K01141; EC 3.1.11.1]
xseA (Thiowin_02634): Exodeoxyribonuclease 7 large subunit [K03601; EC 3.1.11.6]
xseB (Thiowin_05089): Exodeoxyribonuclease 7 small subunit [K03602; EC 3.1.11.6]
recJ (Thiowin_02873): Single-stranded-DNA-specific exonuclease RecJ [K07462; EC 3.1.-.-]
ssb_1 (Thiowin_01653): Helix-destabilizing protein [K03111]
ssb_3 (Thiowin_02530): Helix-destabilizing protein [K03111]
ssb_4 (Thiowin_04059): Helix-destabilizing protein [K03111]
dnaE (Thiowin_02792): DNA polymerase III subunit alpha [K02337; EC 2.7.7.7]
dnaN (Thiowin_00003): DNA polymerase III subunit beta [K02338; EC 2.7.7.7]
dnaX (Thiowin_04845): DNA polymerase III subunit tau [K02343; EC 2.7.7.7]
holA (Thiowin_01479): DNA polymerase III subunit delta [K02340; EC 2.7.7.7]
holB (Thiowin_00418): DNA polymerase III subunit delta' [K02341; EC 2.7.7.7]
polC (Thiowin_00880): DNA polymerase III PolC-type [K02342; EC 2.7.7.7]
dnaQ (Thiowin_02805): DNA polymerase III subunit epsilon [K02342; EC 2.7.7.7]
holC (Thiowin_00965): DNA polymerase III subunit chi [K02339; EC 2.7.7.7]
ligA_2 (Thiowin_04439): DNA ligase [K01972; EC 6.5.1.2]
